A KEGG organism pathway
Organism: Escherichia albertii (Prokaryotes > Bacteria > Enterobacteria > Escherichia)
Derived from the reference map by orthology, which does not show that the pathway is active here.
Only part of this genome's gene assignments is listed here.

Reaction sequence 1
(1) D-Fructose 6-phosphate <=> D-Mannose 6-phosphate. D-Mannose 6-phosphate <=> D-Fructose 6-phosphate (R00772, EC 5.3.1.8). Catalysed by mannose-6-phosphate isomerase: manA (EAKF1_ch4438c).
(2) D-Mannose 6-phosphate <=> D-Mannose 1-phosphate (R01818, EC 5.4.2.8). Catalysed by phosphomannomutase: cpsG (EAKF1_ch3976).
(3) D-Mannose 1-phosphate => GDP-mannose. GTP + D-Mannose 1-phosphate <=> Diphosphate + GDP-mannose (R00885, EC 2.7.7.13). Catalysed by mannose-1-phosphate guanylyltransferase: cpsB (EAKF1_ch3975).

Reaction sequence 2
(1) GDP-mannose => GDP-4-dehydro-6-deoxy-D-mannose. GDP-mannose <=> GDP-4-dehydro-6-deoxy-D-mannose + H2O (R00888, EC 4.2.1.47). Catalysed by GDPmannose 4,6-dehydratase: gmd (EAKF1_ch3972).
(2) GDP-4-dehydro-6-deoxy-D-mannose => GDP-L-fucose. GDP-L-fucose + NADP+ <=> GDP-4-dehydro-6-deoxy-D-mannose + NADPH + H+ (R05692, EC 1.1.1.271). Catalysed by GDP-L-fucose synthase: fcl (EAKF1_ch3973).

Further reactions
- D-Fructose => D-Fructose 6-phosphate. ATP + D-Fructose <=> ADP + D-Fructose 6-phosphate (R00760, EC 2.7.1.4). Catalysed by fructokinase: mak (EAKF1_ch1044c).
- D-Fructose 6-phosphate => D-Fructose 1,6-bisphosphate. ATP + D-Fructose 6-phosphate <=> ADP + D-Fructose 1,6-bisphosphate (R00756, EC 2.7.1.11). Catalysed by 6-phosphofructokinase 1: pfkA (EAKF1_ch2002c); 6-phosphofructokinase 2: pfkB (EAKF1_ch4329c).
- D-Fructose 1,6-bisphosphate => D-Fructose 6-phosphate. D-Fructose 1,6-bisphosphate + H2O <=> D-Fructose 6-phosphate + Orthophosphate (R00762, EC 3.1.3.11). Catalysed by fructose-1,6-bisphosphatase II: glpX (EAKF1_ch1989), glpX2 (EAKF1_ch3063); fructose-1,6-bisphosphatase I: fbp (EAKF1_ch1594).
- D-Fructose 1,6-bisphosphate <=> D-Glyceraldehyde 3-phosphate. D-Fructose 1,6-bisphosphate <=> Glycerone phosphate + D-Glyceraldehyde 3-phosphate (R01068, EC 4.1.2.13). Catalysed by fructose-bisphosphate aldolase, class II: fbaA (EAKF1_ch3068); fructose-bisphosphate aldolase, class I: fbaB (EAKF1_ch3933c).
- D-Glyceraldehyde 3-phosphate <=> Glycerone phosphate (R01015, EC 5.3.1.1). Catalysed by triosephosphate isomerase (TIM): tpiA (EAKF1_ch1995).
- D-Fructose 1-phosphate <=> Glycerone phosphate + D-Glyceraldehyde (R02568, EC 4.1.2.13). Catalysed by fructose-bisphosphate aldolase, class II: fbaA; fructose-bisphosphate aldolase, class I: fbaB.
- D-Fructose 1-phosphate => D-Fructose 1,6-bisphosphate. ATP + D-Fructose 1-phosphate <=> ADP + D-Fructose 1,6-bisphosphate (R13203, EC 2.7.1.56). Catalysed by 1-phosphofructokinase: fruK (EAKF1_ch3825).
- D-Fructose => D-Fructose 1-phosphate. Protein N(pi)-phospho-L-histidine + D-Fructose <=> Protein histidine + D-Fructose 1-phosphate (R03232, EC 2.7.1.202). Catalysed by fructose PTS system EIIBC or EIIC component: fruA (EAKF1_ch0811c), EAKF1_ch3826.
- D-Mannose => D-Mannose 6-phosphate. Protein N(pi)-phospho-L-histidine + D-Mannose <=> Protein histidine + D-Mannose 6-phosphate (R02630, EC 2.7.1.191). Catalysed by mannose PTS system EIIAB component: EAKF1_ch4234c; mannose PTS system EIIC component: manY (EAKF1_ch4233c).
- 2-(alpha-D-Mannosyl)-3-phosphoglycerate => 2-O-(alpha-D-Mannosyl)-D-glycerate. 2-(alpha-D-Mannosyl)-3-phosphoglycerate + H2O <=> 2-O-(alpha-D-Mannosyl)-D-glycerate + Orthophosphate (R05790, EC 3.1.3.70). Catalysed by mannosyl-3-phosphoglycerate phosphatase: EAKF1_ch4085c.
- L-Rhamnonate => 2-Dehydro-3-deoxy-L-rhamnonate. L-Rhamnonate <=> 2-Dehydro-3-deoxy-L-rhamnonate + H2O (R03774, EC 4.2.1.90). Catalysed by L-rhamnonate dehydratase: EAKF1_ch3733.
- 2-Dehydro-3-deoxy-L-rhamnonate => (S)-Lactaldehyde. 2-Dehydro-3-deoxy-L-rhamnonate <=> (S)-Lactaldehyde + Pyruvate (R02261, EC 4.1.2.53). Catalysed by 2-dehydro-3-deoxy-L-rhamnonate aldolase: EAKF1_ch3735.
- Sorbitol 6-phosphate <=> D-Fructose 6-phosphate. Sorbitol 6-phosphate + NAD+ <=> D-Fructose 6-phosphate + NADH + H+ (R07133, EC 1.1.1.140). Catalysed by sorbitol-6-phosphate 2-dehydrogenase: EAKF1_ch1893.
- L-Fucose <=> L-Fuculose (R03163, EC 5.3.1.25, 5.3.1.3). Catalysed by L-fucose/D-arabinose isomerase: fucI (EAKF1_ch3211c).
- L-Fuculose => L-Fuculose 1-phosphate. ATP + L-Fuculose <=> ADP + L-Fuculose 1-phosphate (R03241, EC 2.7.1.51). Catalysed by L-fuculokinase: fucK (EAKF1_ch3210c).
- L-Fuculose 1-phosphate => (S)-Lactaldehyde + Glycerone phosphate. L-Fuculose 1-phosphate <=> Glycerone phosphate + (S)-Lactaldehyde (R02262, EC 4.1.2.17). Catalysed by L-fuculose-phosphate aldolase: fucA (EAKF1_ch3214).
- D-Allose => D-Allose 6-phosphate. ATP + D-Allose <=> ADP + D-Allose 6-phosphate (R03576, EC 2.7.1.55). Catalysed by allose kinase: EAKF1_ch1796.
- D-Allose 6-phosphate <=> D-Allulose 6-phosphate (R09030, EC 5.3.1.6). Catalysed by ribose 5-phosphate isomerase B: EAKF1_ch1790c.
- D-Allulose 6-phosphate <=> D-Fructose 6-phosphate (R09031, EC 5.1.3.-). Catalysed by D-allulose-6-phosphate 3-epimerase: rpe (EAKF1_ch1795).
- L-Sorbose => Sorbose 1-phosphate. Protein N(pi)-phospho-L-histidine + L-Sorbose <=> Protein histidine + Sorbose 1-phosphate (R04076, EC 2.7.1.206). Catalysed by sorbose PTS system EIIA component: EAKF1_ch1894; sorbose PTS system EIIB component: manX (EAKF1_ch1895); sorbose PTS system EIIC component: EAKF1_ch1896.
- alpha-L-Fucopyranose <=> beta-L-Fucopyranose (R10764, EC 5.1.3.29). Catalysed by L-fucose mutarotase: fucU (EAKF1_ch3209c).
- D-Mannitol 1-phosphate <=> D-Fructose 6-phosphate. D-Mannitol 1-phosphate + NAD+ <=> D-Fructose 6-phosphate + NADH + H+ (R00758, EC 1.1.1.17). Catalysed by mannitol-1-phosphate 5-dehydrogenase: mtlD (EAKF1_ch0816), EAKF1_ch2344c.
- D-Mannitol 1-phosphate <=> Mannitol. D-Mannitol 1-phosphate + H2O <=> Mannitol + Orthophosphate (R02167, EC 3.1.3.22). Catalysed by mannitol-1-/sugar-/sorbitol-6-phosphatase: yfbT (EAKF1_ch3686); mannitol-1-/sugar-/sorbitol-6-/2-deoxyglucose-6-phosphatase: EAKF1_ch4323c.
- Mannitol => D-Mannitol 1-phosphate. Protein N(pi)-phospho-L-histidine + Mannitol <=> Protein histidine + D-Mannitol 1-phosphate (R02704, EC 2.7.1.197). Catalysed by mannitol PTS system EIIA component: cmtB (EAKF1_ch3060); mannitol PTS system EIICBA or EIICB component: mtlA (EAKF1_ch2345c), EAKF1_ch3061.

This pathway is Fructose and mannose metabolism - Escherichia albertii.
KEGG pathway eal00051
Class: Metabolism > Carbohydrate metabolism

Modules complete in this genome
- GDP-L-Fuc biosynthesis, GDP-Man => GDP-L-Fuc (M01016)
- GDP-Man biosynthesis, Fru-6P => GDP-Man (M01000)
